DNA damage response > homologous recombination repair (HR) > Smc5-Smc6 complex > NSE5-NSE6 subcomplex > component NSE5
Medicago truncatula, MapMan bin assignment (PLAZA 5.0)

Identifier: 14.3.6.3.1
Parent bin: DNA damage response > homologous recombination repair (HR) > Smc5-Smc6 complex > NSE5-NSE6 subcomplex

Genes assigned to this bin (1):
- Medtr4g057493
